A KEGG organism pathway
Organism: Trachymyrmex cornetzi (Eukaryotes > Animals > Insects > Hymenoptera)
The steps and any description are KEGG's general ones. This genome's genes are matched to them by orthology.
Only part of this genome's gene assignments is listed here.

## Genes
  Sptr (108770920): sepiapterin reductase [K00072; EC 1.1.1.153]
  Dhpr (108769938): dihydropteridine reductase [K00357; EC 1.5.1.34]
  ple (108759795): tyrosine 3-monooxygenase [K00501; EC 1.14.16.2]
  Pi3K92E (108761643): phosphatidylinositol-4,5-bisphosphate 3-kinase catalytic subunit alpha/beta/delta [K00922; EC 2.7.1.153]
  108761101: lipase 3-like [K01052; EC 3.1.1.13]
  108765426: lipase 3-like [K01052; EC 3.1.1.13]
  108767960: lipase 3-like [K01052; EC 3.1.1.13]
  108764174: proprotein convertase subtilisin/kexin type 1 [K01359; EC 3.4.21.93]
  108759491: GTP cyclohydrolase IA [K01495; EC 3.5.4.16]
  purple (108763414): 6-pyruvoyltetrahydropterin/6-carboxytetrahydropterin synthase [K01737; EC 4.2.3.12, 4.1.2.50]
  Pi3K21B (108770452): phosphoinositide-3-kinase regulatory subunit alpha/beta/delta [K02649]
  108770436: glycogen synthase kinase 3 beta [K03083; EC 2.7.11.26]
  108761771: dopamine receptor D2 [K04145]
  ETHR (108766658): growth hormone secretagogue receptor [K04284]
  Dsor1 (108761410): mitogen-activated protein kinase kinase 1 [K04368; EC 2.7.12.2]
  rl (108766126): mitogen-activated protein kinase 1/3 [K04371; EC 2.7.11.24]
  crc (108763824): cyclic AMP-dependent transcription factor ATF-4 [K04374]
  hop (108757948): Janus kinase 2 [K04447; EC 2.7.10.2]
  Jra (108761478): transcription factor AP-1 [K04448]
  Akt (108763421): RAC serine/threonine-protein kinase [K04456; EC 2.7.11.1]
  108770101: E1A/CREB-binding protein [K04498; EC 2.3.1.48]
  Med (108763148): mothers against decapentaplegic homolog 4 [K04501]
  Gbeta13F (108764324): guanine nucleotide-binding protein G(I)/G(S)/G(T) subunit beta-1 [K04536]
  Gbeta5 (108763710): guanine nucleotide-binding protein subunit beta-5 [K04539]
  Ggamma30A (108769271): guanine nucleotide-binding protein G(I)/G(S)/G(O) subunit gamma-13 [K04547]
  Dh44-R1 (108769829): corticotropin releasing hormone receptor 1 [K04578]
  Galphai (108758069): guanine nucleotide-binding protein G(i) subunit alpha [K04630]
  Galphas (108762840): guanine nucleotide-binding protein G(s) subunit alpha [K04632]
  Galphaq (108764316): guanine nucleotide-binding protein G(q) subunit alpha [K04634]
  108769416: nuclear receptor co-repressor 1 [K04650]
  Ca-alpha1D (108762946): voltage-dependent calcium channel L type alpha-1D [K04851]
  Ca-alpha1T (108770576): voltage-dependent calcium channel T type alpha-1G [K04854]
  slo (108770574): potassium large conductance calcium-activated channel subfamily M alpha member 1 [K04936]
  108763041: transient receptor potential cation channel subfamily C member 5 [K04968]
  108768382: gamma-aminobutyric acid receptor subunit alpha [K05175]
  Rdl (108759785): gamma-aminobutyric acid receptor subunit beta [K05181]
  Lcch3 (108768409): LOW QUALITY PROTEIN: gamma-aminobutyric acid receptor subunit beta-like [K05181]
  108758132: glutamate receptor 2 [K05198]
  GluRIB (108759782): glutamate receptor 3 [K05199]
  Nmdar1 (108762095): glutamate receptor ionotropic, NMDA 1 [K05208]
  108764266: glutamate receptor ionotropic, NMDA 3A [K05213]
  CrebB (108763193): cyclic AMP-responsive element-binding protein 1 [K05870]
  Hsl (108769643): hormone-sensitive lipase [K07188; EC 3.1.1.79]
  108761943: sterol regulatory element-binding transcription factor 1 [K07197]
  Tor (108763404): serine/threonine-protein kinase mTOR [K07203; EC 2.7.11.1]
  Adcy2 (108769605): adenylate cyclase 2 [K08042; EC 4.6.1.1]
  Ac3 (108758442): adenylate cyclase 3 [K08043; EC 4.6.1.1]
  108771006: adenylate cyclase 5 [K08045; EC 4.6.1.1]
  Adcy8 (108765850): adenylate cyclase 8 [K08048; EC 4.6.1.1]
  Ac13E (108761170): adenylate cyclase 9 [K08049; EC 4.6.1.1]
  kar (108763529): MFS transporter, MCT family, solute carrier family 16 (monocarboxylic acid transporters), member 10 [K08187]
  Hr38 (108769929): nuclear receptor subfamily 4 group A member 2 [K08558]
  108762122: cyclic AMP response element-binding protein A-like [K09048]
  108759375: GATA-binding protein 4 [K09183]
  Lim3 (108767865): LIM homeobox protein 3/4 [K09374]
  108762316: forkhead box protein L [K09405]
  CycD (108759955): G1/S-specific cyclin-D2 [K10151]
  Stat92E (108763862): signal transducer and activator of transcription 5B [K11224]
  108764600: nuclear receptor coactivator 2 [K11255]
  108767273: 17beta-estradiol 17-dehydrogenase / 3alpha(17beta)-hydroxysteroid dehydrogenase (NAD+) / 3-oxoacyl-[acyl-carrier protein] reductase alpha subunit [K13370; EC 1.1.1.62, 1.1.1.239]
  Duox (108767364): dual oxidase [K13411; EC 1.6.3.1, 1.11.1.-]
  put (108763867): activin receptor type-2B [K13596; EC 2.7.11.30]
  MED1 (108762707): mediator of RNA polymerase II transcription subunit 1 [K15144]
  MED14 (108770782): mediator of RNA polymerase II transcription subunit 14 [K15156]
  chico (108767351): insulin receptor substrate 1 [K16172]
  bmm (108759876): patatin-like phospholipase domain-containing protein 2 [K16816; EC 3.1.1.3]
  108770569: transcription factor SOX9 (SOX group E) [K18435]
  Actbeta (108765868): inhibin beta B chain [K22687]
  Smox (108763349): mothers against decapentaplegic homolog 3 [K23605]

Name of this pathway: map04900 - Trachymyrmex cornetzi
KEGG pathway tcz04900
